Organism: Solanum lycopersicum
Source: MapMan bin assignment (MapMan store resource 539)

Genes assigned to this bin (1):
- LOC101252083 (sphingosine-1-phosphate lyase)

MapMan bin: Lipid metabolism > sphingolipid metabolism > sphingolipid phosphorylation > long-chain base phosphate metabolism > sphingosine-1-phosphate lyase (DPL1)
Identifier: 5.4.5.3.4
Parent bin: Lipid metabolism > sphingolipid metabolism > sphingolipid phosphorylation > long-chain base phosphate metabolism
